Organism: Vespula pensylvanica. Proteins placed by automatic annotation (unreviewed entries).

Other members. Genes: H0235_006617 (A0A834P387)

Pathway: 2-deoxy-D-ribose 1-phosphate degradation (carbohydrate degradation) in Vespula pensylvanica.
